Lipid IV(A) biosynthesis in Neisseria meningitidis

Class: Glycolipid biosynthesis. Proteins placed by automatic annotation (unreviewed entries).

Sub-pathway: lipid IV(A) from (3R)-3-hydroxytetradecanoyl-[acyl-carrier-protein] and UDP-N-acetyl-alpha-D-glucosamine
Step 1 of 6: acyl-[acyl-carrier-protein]--UDP-N-acetylglucosamine O-acyltransferase (EC 2.3.1.129). Genes: lpxA (Q7WTR7)
  a (3R)-hydroxyacyl-[ACP] + UDP-N-acetyl-alpha-D-glucosamine = a UDP-3-O-[(3R)-3-hydroxyacyl]-N-acetyl-alpha-D-glucosamine + holo-[ACP] [RHEA:67812]
